PCDHB12: predicted functional interactions
Reactome functional interaction network. Organism: Homo sapiens.

- PCDHB12 has a predicted functional interaction (classifier score) with CDHR4 (0.89), DCHS2 (0.89).